FAD biosynthesis in Sphingopyxis panaciterrulae

Class: Cofactor biosynthesis. Proteins placed by automatic annotation (unreviewed entries).

Sub-pathway: FAD from FMN
Step 1 of 1: FAD synthase (EC 2.7.7.2); riboflavin kinase (EC 2.7.1.26). Genes: FHR21_000356 (A0A7W9EQP1)
  FMN + ATP + H(+) = FAD + diphosphate [RHEA:17237]
  riboflavin + ATP = FMN + ADP + H(+) [RHEA:14357]
